# Xylene degradation - Agrococcus sp. SGAir0287
KEGG pathway agg00622
Organism: Agrococcus sp. SGAir0287 (Prokaryotes > Bacteria > Actinomycetota > Agrococcus)
Derived from the reference map by orthology, which does not show that the pathway is active here.
Class: Metabolism > Xenobiotics biodegradation and metabolism

Reactions:
* 4-Methylcatechol => 2-Hydroxy-5-methyl-cis,cis-muconic semialdehyde. 4-Methylcatechol + Oxygen <=> 2-Hydroxy-5-methyl-cis,cis-muconic semialdehyde (R05295, EC 1.13.11.2). Catalysed by catechol 2,3-dioxygenase: C1N71_06335.
* 2,3-Dihydroxytoluene => 2-Hydroxy-6-keto-2,4-heptadienoate. 2,3-Dihydroxytoluene + Oxygen <=> 2-Hydroxy-6-keto-2,4-heptadienoate (R04089, EC 1.13.11.2). Catalysed by catechol 2,3-dioxygenase: C1N71_06335.
